One subsystem of Gut microbiome atlas model msp_0641, a genome-scale metabolic model of unclassified Ruminococcaceae (metagenomic species pangenome msp_0641): 9 reactions.
The model file names no subsystems; reactions are grouped by the subsystem or pathway that their identifiers have in BiGG, VMH, KEGG or MetaCyc, so a group may be only a fragment of its pathway.

- NADP + 5-10-Methylenetetrahydrofolate ⇌ NADPH + 5-10-Methenyltetrahydrofolate in the cytosol. 5,10-methylenetetrahydrofolate:NADP+ oxidoreductase (EC 1.5.1.5), no gene assigned.
- H2O + 5-10-Methenyltetrahydrofolate ⇌ H+ + 10-Formyltetrahydrofolate in the cytosol. 5,10-Methenyltetrahydrofolate 5-hydrolase(decyclizing) (EC 3.5.4.9, 6.3.4.3), no gene assigned.
- 10-Formyltetrahydrofolate + L-Methionyl-tRNA → H+ + Tetrahydrofolate + N-Formylmethionyl-tRNA in the cytosol. 10-Formyltetrahydrofolate:L-methionyl-tRNA N-formyltransferase (EC 2.1.2.9), no gene assigned.
- ATP + Formate + Tetrahydrofolate → ADP + Phosphate + 10-Formyltetrahydrofolate in the cytosol. Formate:tetrahydrofolate ligase (ADP-forming) (EC 3.5.4.9, 6.3.4.3), no gene assigned.
- 2 NAD + Tetrahydrofolate ⇌ 2 NADH + 2 H+ + Folate in the cytosol. 5,6,7,8-Tetrahydrofolate:NAD+ oxidoreductase (EC 1.5.1.3), no gene assigned.
- H2O + 5-10-Methenyltetrahydrofolate + GAR → 2 H+ + Tetrahydrofolate + N-Formyl-GAR in the cytosol. rxn03005 (EC 2.1.2.2), no gene assigned.
- NADPH + H+ + 5-10-Methylenetetrahydrofolate → NADP + 5-Methyltetrahydrofolate in the cytosol. 5-methyltetrahydrofolate:NADP+ oxidoreductase (EC 1.5.1.20, 1.7.99.5), no gene assigned.
- ATP + 5-Formyltetrahydrofolate → ADP + Phosphate + 5-10-Methenyltetrahydrofolate in the cytosol. 5-Formyltetrahydrofolate cyclo-ligase (ADP-forming) (EC 6.3.3.2), no gene assigned.
- NADH + H+ + 5-10-Methylenetetrahydrofolate → NAD + 5-Methyltetrahydrofolate in the cytosol. 5-methyltetrahydrofolate:NAD+ oxidoreductase (EC 1.5.1.20), no gene assigned.

Subsystem: One carbon pool by folate